L-isoleucine biosynthesis in Actinomadura physcomitrii

Class: Amino-acid biosynthesis. Proteins placed by automatic annotation (unreviewed entries).

Sub-pathway: 2-oxobutanoate from pyruvate
Step 1 of 3: (R)-citramalate synthase (EC 2.3.3.21). Genes: F8568_003035 (A0A6I4MB81)
  pyruvate + acetyl-CoA + H2O = (3R)-citramalate + CoA + H(+) [RHEA:19045]

Sub-pathway: L-isoleucine from 2-oxobutanoate
Step 1 of 4: acetolactate synthase (EC 2.2.1.6). Genes: ilvN (F8568_002965, A0A6I4M201), F8568_002960 (A0A6I4M6G3)
  2 pyruvate + H(+) = (2S)-2-acetolactate + CO2 [RHEA:25249]
Step 2 of 4: ketol-acid reductoisomerase (NADP(+)) (EC 1.1.1.86); ketol-acid reductoisomerase [NAD(P)(+)] (EC 1.1.1.383). Genes: ilvC (F8568_002970, A0A6I4M0S9)
  (2R)-2,3-dihydroxy-3-methylbutanoate + NADP(+) = (2S)-2-acetolactate + NADPH + H(+) [RHEA:22068]
  (2R,3R)-2,3-dihydroxy-3-methylpentanoate + NADP(+) = (S)-2-ethyl-2-hydroxy-3-oxobutanoate + NADPH + H(+) [RHEA:13493]
Step 3 of 4: dihydroxy-acid dehydratase (EC 4.2.1.9). Genes: ilvD (F8568_026235, A0A6I4MFZ9)
  (2R,3R)-2,3-dihydroxy-3-methylpentanoate = (S)-3-methyl-2-oxopentanoate + H2O [RHEA:27694]
  (2R)-2,3-dihydroxy-3-methylbutanoate = 3-methyl-2-oxobutanoate + H2O [RHEA:24809]
Step 4 of 4: branched-chain-amino-acid transaminase (EC 2.6.1.42). Genes: F8568_003020 (A0A6I4M0T9)
  L-isoleucine + 2-oxoglutarate = (S)-3-methyl-2-oxopentanoate + L-glutamate [RHEA:24801]
  L-valine + 2-oxoglutarate = 3-methyl-2-oxobutanoate + L-glutamate [RHEA:24813]
  L-leucine + 2-oxoglutarate = 4-methyl-2-oxopentanoate + L-glutamate [RHEA:18321]
Step 4 of 4: branched-chain-amino-acid transaminase (EC 2.6.1.42). Genes: ilvE (F8568_025070, A0A6I4MMZ2)
  L-valine + 2-oxoglutarate = 3-methyl-2-oxobutanoate + L-glutamate [RHEA:24813]
  L-leucine + 2-oxoglutarate = 4-methyl-2-oxopentanoate + L-glutamate [RHEA:18321]
  L-isoleucine + 2-oxoglutarate = (S)-3-methyl-2-oxopentanoate + L-glutamate [RHEA:24801]
